Peptidoglycan biosynthesis in Kyrpidia spormannii

Class: Cell wall biogenesis. Proteins placed by automatic annotation (unreviewed entries).

Member: D-alanine--D-alanine ligase (EC 6.3.2.4). Genes: ddl (CVV65_10920, A0A2K8NAA4)
  2 D-alanine + ATP = D-alanyl-D-alanine + ADP + phosphate + H(+) [RHEA:11224]
Member: UDP-N-acetylmuramate dehydrogenase (EC 1.3.1.98). Genes: murB (CVV65_07125, A0A2K8N7E2)
  UDP-N-acetyl-alpha-D-muramate + NADP(+) = UDP-N-acetyl-3-O-(1-carboxyvinyl)-alpha-D-glucosamine + NADPH + H(+) [RHEA:12248]
Member: glutamate racemase (EC 5.1.1.3). Genes: murI (CVV65_08995, A0A2K8N9D7)
  L-glutamate = D-glutamate [RHEA:12813]
Member: UDP-N-acetylmuramoyl-L-alanine--D-glutamate ligase (EC 6.3.2.9). Genes: murD (CVV65_07110, A0A2K8N5W3)
  UDP-N-acetyl-alpha-D-muramoyl-L-alanine + D-glutamate + ATP = UDP-N-acetyl-alpha-D-muramoyl-L-alanyl-D-glutamate + ADP + phosphate + H(+) [RHEA:16429]
Member: UDP-N-acetylglucosamine 1-carboxyvinyltransferase (EC 2.5.1.7). Genes: murA (CVV65_15890, A0A2K8NAT1), murA (CVV65_07130, A0A2K8NBI7)
  phosphoenolpyruvate + UDP-N-acetyl-alpha-D-glucosamine = UDP-N-acetyl-3-O-(1-carboxyvinyl)-alpha-D-glucosamine + phosphate [RHEA:18681]
Member: UDP-N-acetylmuramate--L-alanine ligase (EC 6.3.2.8). Genes: murC (CVV65_04770, A0A2K8NAT5)
  UDP-N-acetyl-alpha-D-muramate + L-alanine + ATP = UDP-N-acetyl-alpha-D-muramoyl-L-alanine + ADP + phosphate + H(+) [RHEA:23372]
Member: UDP-N-acetylmuramoyl-L-alanyl-D-glutamate--2,6-diaminopimelate ligase (EC 6.3.2.13). Genes: murE (CVV65_07100, A0A2K8NAX3)
  UDP-N-acetyl-alpha-D-muramoyl-L-alanyl-D-glutamate + meso-2,6-diaminopimelate + ATP = UDP-N-acetyl-alpha-D-muramoyl-L-alanyl-gamma-D-glutamyl-meso-2,6-diaminopimelate + ADP + phosphate + H(+) [RHEA:23676]
Member: phospho-N-acetylmuramoyl-pentapeptide-transferase (EC 2.7.8.13). Genes: mraY (CVV65_07105, A0A2K8N5Z2)
  UDP-N-acetyl-alpha-D-muramoyl-L-alanyl-gamma-D-glutamyl-meso-2,6-diaminopimeloyl-D-alanyl-D-alanine + di-trans,octa-cis-undecaprenyl phosphate = di-trans,octa-cis-undecaprenyl diphospho-N-acetyl-alpha-D-muramoyl-L-alanyl-D-glutamyl-meso-2,6-diaminopimeloyl-D-alanyl-D-alanine + UMP [RHEA:28386]
Member: undecaprenyldiphospho-muramoylpentapeptide beta-N-acetylglucosaminyltransferase (EC 2.4.1.227). Genes: murG (CVV65_07120, A0A2K8N5X0)
  di-trans,octa-cis-undecaprenyl diphospho-N-acetyl-alpha-D-muramoyl-L-alanyl-D-glutamyl-meso-2,6-diaminopimeloyl-D-alanyl-D-alanine + UDP-N-acetyl-alpha-D-glucosamine = di-trans,octa-cis-undecaprenyl diphospho-[N-acetyl-alpha-D-glucosaminyl-(1->4)]-N-acetyl-alpha-D-muramoyl-L-alanyl-D-glutamyl-meso-2,6-diaminopimeloyl-D-alanyl-D-alanine + UDP + H(+) [RHEA:31227]
Member: lipid II isoglutaminyl synthase (glutamine-hydrolyzing) (EC 6.3.5.13); glutaminase (EC 3.5.1.2). Genes: gatD (CVV65_06880, A0A2K8N5T0)
  beta-D-GlcNAc-(1->4)-Mur2Ac(oyl-L-Ala-gamma-D-Glu-L-Lys-D-Ala-D-Ala)-di-trans,octa-cis-undecaprenyl diphosphate + L-glutamine + ATP + H2O = beta-D-GlcNAc-(1->4)-Mur2Ac(oyl-L-Ala-D-isoglutaminyl-L-Lys-D-Ala-D-Ala)-di-trans,octa-cis-undecaprenyl diphosphate + L-glutamate + ADP + phosphate + H(+) [RHEA:57928]
  L-glutamine + H2O = L-glutamate + NH4(+) [RHEA:15889]
Member: lipid II isoglutaminyl synthase (glutamine-hydrolyzing) (EC 6.3.5.13). Genes: murT (CVV65_06875, A0A2K8N7A3)
  beta-D-GlcNAc-(1->4)-Mur2Ac(oyl-L-Ala-gamma-D-Glu-L-Lys-D-Ala-D-Ala)-di-trans,octa-cis-undecaprenyl diphosphate + L-glutamine + ATP + H2O = beta-D-GlcNAc-(1->4)-Mur2Ac(oyl-L-Ala-D-isoglutaminyl-L-Lys-D-Ala-D-Ala)-di-trans,octa-cis-undecaprenyl diphosphate + L-glutamate + ADP + phosphate + H(+) [RHEA:57928]
  beta-D-GlcNAc-(1->4)-Mur2Ac(oyl-L-Ala-gamma-D-Glu-L-Lys-D-Ala-D-Ala)-di-trans,octa-cis-undecaprenyl diphosphate + ATP = beta-D-GlcNAc-(1->4)-Mur2Ac(oyl-L-Ala-gamma-D-O-P-Glu-L-Lys-D-Ala-D-Ala)-di-trans,octa-cis-undecaprenyl diphosphate + ADP [RHEA:59488]
  beta-D-GlcNAc-(1->4)-Mur2Ac(oyl-L-Ala-gamma-D-O-P-Glu-L-Lys-D-Ala-D-Ala)-di-trans,octa-cis-undecaprenyl diphosphate + NH4(+) = beta-D-GlcNAc-(1->4)-Mur2Ac(oyl-L-Ala-D-isoglutaminyl-L-Lys-D-Ala-D-Ala)-di-trans,octa-cis-undecaprenyl diphosphate + phosphate + H(+) [RHEA:57932]
Other members. Genes: CVV65_00060 (A0A2K8N1F4), CVV65_06890 (A0A2K8N5Q4), CVV65_09635 (A0A2K8N749), CVV65_07275 (A0A2K8N8I3), CVV65_12530 (A0A2K8NAK8)
